One subsystem of Gut microbiome atlas model msp_1153, a genome-scale metabolic model of Dialister sp. UBA1703 (metagenomic species pangenome msp_1153): 4 reactions.
The model file names no subsystems; reactions are grouped by the subsystem or pathway that their identifiers have in BiGG, VMH, KEGG or MetaCyc, so a group may be only a fragment of its pathway.

reaction | equation | compartment | EC | gene rule | PMID
(2S,3R)-3-Hydroxybutane-1,2,3-tricarboxylate pyruvate-lyase | Methylisocitrate => Pyruvate + Succinate | cytosol | 4.1.3.30 | - | -
2-Hydroxybutyrate:NAD+ oxidoreductase | NADH + H+ + 2-Oxobutyrate => NAD + 2-Hydroxybutyrate | cytosol | 1.1.1.27 | - | -
Glycerone-phosphate phospho-lyase | Glycerone-phosphate => Phosphate + H+ + 2-Oxopropanal | cytosol | 4.2.3.3 | - | -
Propanoyl-CoA:(acceptor) 2,3-oxidoreductase | Propionyl-CoA + Electron-transferring flavoprotein <=> Acrylyl-CoA + Reduced electron-transferring flavoprotein | cytosol | 1.3.99.3 | - | -

Subsystem: Propanoate metabolism